phaeogem Halopteris paniculata: 6-hydroxymethyl-dihydropterin diphosphate biosynthesis IV (Plasmodium)
Organism: Halopteris paniculata
3 reactions and 4 genes.

1. GTP 7,8-8,9-dihydrolase (GTP-CYCLOHYDRO-I-RXN)
   GTP + H2O -> H+ + formate + 7,8-dihydroneopterin 3'-triphosphate  (cytosol)
   Genes: H_paniculata_contig12132_1353_1

2. RXN-18377
   7,8-dihydroneopterin 3'-triphosphate -> 6-(hydroxymethyl)-7,8-dihydropterin + glycolaldehyde triphosphate  (cytosol)
   Genes: H_paniculata_contig15545_3241_1

3. ATP:2-amino-4-hydroxy-6-hydroxymethyl-7,8-dihydropteridine (H2PTERIDINEPYROPHOSPHOKIN-RXN)
   6-(hydroxymethyl)-7,8-dihydropterin + ATP -> H+ + (7,8-dihydropterin-6-yl)methyl diphosphate + AMP  (cytosol)
   Genes: (H_paniculata_contig6143_13851_1) or (H_paniculata_contig7711_15732_1)